Butanoate metabolism in Clostridium sphenoides JCM 1415
Subsystem of AGORA2 Clostridium sphenoides JCM 1415, a genome-scale metabolic model of Clostridium sphenoides JCM 1415, version 2.01. It holds 7 reactions and 6 genes.

reaction | equation | compartment | EC | gene rule | PMID
4-Hydroxybutanoate:NAD+ oxidoreductase | 4-Hydroxybutanoate + NAD+ <-> H+ + NADH + Succinic semialdehyde | cytosol | 1.1.1.61 | BMX69_RS13765 | -
acetyl-CoA: 4-hydroxybutanoate CoA transferase | 4-Hydroxybutanoate + Acetyl-CoA <-> 4-Hydroxybutyryl-CoA + Acetate | cytosol | 2.8.3.- | BMX69_RS13750 | -
3-hydroxybutyryl-CoA dehydratase | 4-Hydroxybutyryl-CoA <-> 3-Butenoyl-CoA + H2O | cytosol | 4.2.1.55 | BMX69_RS13760 | -
Vinylacetyl-CoA delta3-delta2-isomerase | 3-Butenoyl-CoA <-> crotonoyl-CoA(4-) | cytosol | 5.3.3.3 | BMX69_RS13760 | -
acyl-CoA dehydrogenase (butanoyl-CoA) | crotonoyl-CoA(4-) + H+ + NADH <-> Butanoyl-CoA + NAD+ | cytosol | 1.3.8.1 | BMX69_RS13735 or BMX69_RS13090 | -
R R butanediol dehydrogenase | R R 2 3 Butanediol + NAD+ <-> (R)-Acetoin + H+ + NADH | cytosol | 1.1.1.4 | BMX69_RS03480 | -
(S,S)-Butane-2,3-diol:NAD+ oxidoreductase | (S,S)-2,3-Butanediol + NAD+ <-> (S)-Acetoin + H+ + NADH | cytosol | 1.1.1.76 | BMX69_RS03480 | -